Type VI secretion system in Pseudactinotalea HY158

Genome GCF_009660225.1 (Actinomycetota); 2 of 25 orthologous groups present.

- TssI, Type VI secretion system spike component VgrG/TssI (COG3501): GCE65_RS03120 (WP_194928807.1, 597 aa)
- PAAR, Type VI secretion system tip component, contains N-terminal Pro-Ala-Ala-Arg (PAAR) domain (COG4104): GCE65_RS03210 (WP_194928810.1, 104 aa)
Not found in this genome: TssA (COG3515), TssB (COG3516), TssC (COG3517), TssD (COG3157), TssE (COG3518), TssF (COG3519), TssG (COG3520), TssJ (COG3521), TssK (COG3522), TssL (COG3455), TssM (COG3523), TssN (COG6047), TssO (COG6048), Fha1 (COG3456), TagF (COG3913), TagJ (COG4455), TagO (COG6040), Tai4 (COG6045), Tsi6 (COG6042), Tsi6 (COG6043), TsiV (COG6046), Tae4 (COG6044), VasL (COG6041)
